A KEGG organism pathway
Organism: Buttiauxella agrestis (Prokaryotes > Bacteria > Enterobacteria > Buttiauxella)
Derived from the reference map by orthology, which does not show that the pathway is active here.
Only part of this genome's gene assignments is listed here.

Reactions:
- 1D-myo-Inositol 3-phosphate => myo-Inositol. 1D-myo-Inositol 3-phosphate + H2O <=> myo-Inositol + Orthophosphate (R01187, EC 3.1.3.25). Catalysed by myo-inositol-1(or 4)-monophosphatase: BADSM9389_10690.
- Inositol 1-phosphate => myo-Inositol. Inositol 1-phosphate + H2O <=> myo-Inositol + Orthophosphate (R01185, EC 3.1.3.25). Catalysed by myo-inositol-1(or 4)-monophosphatase: BADSM9389_10690.
- Glycerone phosphate => D-Glyceraldehyde 3-phosphate. D-Glyceraldehyde 3-phosphate <=> Glycerone phosphate (R01015, EC 5.3.1.1). Catalysed by triosephosphate isomerase (TIM): BADSM9389_40810.
- myo-Inositol 4-phosphate => myo-Inositol. myo-Inositol 4-phosphate + H2O <=> myo-Inositol + Orthophosphate (R01186, EC 3.1.3.25). Catalysed by myo-inositol-1(or 4)-monophosphatase: BADSM9389_10690.

Name of this pathway: Inositol phosphate metabolism - Buttiauxella agrestis
KEGG pathway bage00562
Class: Metabolism > Carbohydrate metabolism
